A KEGG organism pathway
Organism: Arcobacter acticola (Prokaryotes > Bacteria > Campylobacterota > Arcobacter)
The steps and any description are KEGG's general ones. This genome's genes are matched to them by orthology.

Reactions
- di-trans,poly-cis-Undecaprenyl diphosphate => di-trans,poly-cis-Undecaprenyl phosphate. di-trans,poly-cis-Undecaprenyl diphosphate + H2O <=> di-trans,poly-cis-Undecaprenyl phosphate + Orthophosphate (R05627, EC 3.6.1.27). Catalysed by undecaprenyl-diphosphatase: bacA (AACT_2554).
- D-Alanine + (DAG)1 (Glc)2 (GlcNAc)1 (Gro)2 (*)1 (P)2 => (Ala)1 (DAG)1 (Glc)2 (GlcNAc)1 (Gro)2 (*)1 (P)2. ATP + D-Alanine + G13185 <=> AMP + Diphosphate + G13186 (R12812, EC 6.1.1.13). Catalysed by D-alanine--poly(phosphoribitol) ligase subunit 1: dltA (AACT_1400); membrane protein involved in D-alanine export: dltB (AACT_1399); D-alanine transfer protein: dltD (AACT_1398).
- D-Alanine + (DAG)1 (Gal)2 (Glc)1 (Gro)2 (*)1 (P)2 => (Ala)1 (DAG)1 (Gal)2 (Glc)1 (Gro)2 (*)1 (P)2. ATP + D-Alanine + G13192 <=> AMP + Diphosphate + G13193 (R12904, EC 6.1.1.13). Catalysed by D-alanine--poly(phosphoribitol) ligase subunit 1: dltA; membrane protein involved in D-alanine export: dltB; D-alanine transfer protein: dltD.
- UDP-N-acetyl-D-glucosamine + di-trans,poly-cis-Undecaprenyl phosphate => N-Acetyl-alpha-D-glucosaminyl-diphospho-ditrans,octacis-undecaprenol. UDP-N-acetyl-D-glucosamine + di-trans,poly-cis-Undecaprenyl phosphate <=> N-Acetyl-alpha-D-glucosaminyl-diphospho-ditrans,octacis-undecaprenol + UMP (R12859, EC 2.7.8.33). Catalysed by UDP-GlcNAc:undecaprenyl-phosphate/decaprenyl-phosphate GlcNAc-1-phosphate transferase: AACT_2562.
- D-Alanine + alpha-Glycosylated WTA => (Ala)1 (Glc)1 (GlcNAc)1 (Gro)2 (ManNAc)1 (*)1 (P)2 (PP-Und)1. ATP + D-Alanine + alpha-Glycosylated WTA <=> AMP + Diphosphate + G13180 (R12863, EC 6.1.1.13). Catalysed by D-alanine--poly(phosphoribitol) ligase subunit 1: dltA; membrane protein involved in D-alanine export: dltB; D-alanine transfer protein: dltD.
- D-Alanine + beta-Glycosylated WTA => (Ala)1 (Glc)1 (GlcNAc)1 (Gro)1 (ManNAc)1 (Rib-ol)2 (*)1 (P)3 (PP-Und)1. ATP + D-Alanine + beta-Glycosylated WTA <=> AMP + Diphosphate + G13171 (R12867, EC 6.1.1.13). Catalysed by D-alanine--poly(phosphoribitol) ligase subunit 1: dltA; membrane protein involved in D-alanine export: dltB; D-alanine transfer protein: dltD.
- D-Alanine + alpha-O-GlcNAcylated WTA => (Ala)1 (GlcNAc)2 (Gro)2 (ManNAc)1 (Rib-ol)1 (*)1 (P)3 (PP-Und)1. ATP + D-Alanine + alpha-O-GlcNAcylated WTA <=> AMP + Diphosphate + G13175 (R12871, EC 6.1.1.13). Catalysed by D-alanine--poly(phosphoribitol) ligase subunit 1: dltA; membrane protein involved in D-alanine export: dltB; D-alanine transfer protein: dltD.
- D-Alanine + beta-O-GlcNAcylated WTA => (Ala)1 (GlcNAc)2 (Gro)2 (ManNAc)1 (Rib-ol)1 (*)1 (P)3 (PP-Und)1. ATP + D-Alanine + beta-O-GlcNAcylated WTA <=> AMP + Diphosphate + G13177 (R12873, EC 6.1.1.13). Catalysed by D-alanine--poly(phosphoribitol) ligase subunit 1: dltA; membrane protein involved in D-alanine export: dltB; D-alanine transfer protein: dltD.
- D-Alanine + (GlcNAc)2 (Gro)2 (ManNAc)1 (Rib-ol)1 (*)1 (P)3 (PP-Und)1 => (Ala)1 (GlcNAc)2 (Gro)2 (ManNAc)1 (Rib-ol)1 (*)1 (P)3 (PP-Und)1. ATP + D-Alanine + G13178 <=> AMP + Diphosphate + G13179 (R12875, EC 6.1.1.13). Catalysed by D-alanine--poly(phosphoribitol) ligase subunit 1: dltA; membrane protein involved in D-alanine export: dltB; D-alanine transfer protein: dltD.

Name of this pathway: Teichoic acid biosynthesis - Arcobacter acticola
KEGG pathway paco00552
Class: Metabolism > Glycan biosynthesis and metabolism
